Organism: Triticum dicoccoides
Source: MapMan bin assignment (PLAZA 5.0)

Genes assigned to this bin (4):
LOC119330270, TRIDC4AG034680, TRIDC4BG015190, TRIDC7BG013060

MapMan bin: Cell wall organisation > cellulose > cellulose synthase complex (CSC) > microtubule-dependent CSC insertion > regulatory protein (CSI)
Identifier: 21.1.1.4.2
Parent bin: Cell wall organisation > cellulose > cellulose synthase complex (CSC) > microtubule-dependent CSC insertion
